Organism: Aliiglaciecola LCG003, genome GCF_030316135.1 (Gammaproteobacteria); 7 of 13 orthologous groups of one pathway present.

- PanB, Ketopantoate hydroxymethyltransferase (COG0413; EC 2.1.2.11): QR722_RS17740 (WP_286284305.1, 265 aa)
- PanE, Ketopantoate reductase (COG1893; EC 1.1.1.169): QR722_RS11170 (WP_286282933.1, 344 aa), QR722_RS13350 (WP_286283374.1, 292 aa)
- GadA, Aspartate 1-decarboxylase (COG0076; EC 4.1.1.11): QR722_RS11955 (WP_286283082.1, 464 aa), QR722_RS17750 (WP_286284307.1, 540 aa)
- PanC, Pantothenate synthetase (pantoate--beta-alanine ligase, AMP-forming) (COG0414; EC 6.3.2.1): QR722_RS17745 (WP_286284306.1, 284 aa)
- CoaBC, Phosphopantothenoylcysteine synthetase (COG0452; EC 4.1.1.36;EC 6.3.2.5): QR722_RS00260 (WP_286284739.1, 400 aa)
- CoaD, Phosphopantetheine adenylyltransferase (COG0669; EC 2.7.7.3): QR722_RS00290 (WP_286284744.1, 164 aa)
- CoaE, Dephospho-CoA kinase (COG0237; EC 2.7.1.24): QR722_RS03965 (WP_286285460.1, 207 aa)
Not found in this genome: PanD (COG0853), aPPS (COG1701), CoaA (COG1072), PanK (COG5146), PoK (COG1829), CAB4 (COG1019)

Pathway or system: Pantothenate/CoA biosynthesis.
